Phosphatidylinositol signaling pathway in Regulus satrapa

Class: Signal transduction. Proteins placed by automatic annotation (unreviewed entries).

Member. Genes: Inpp4a (REGSAT_R14009, A0A7K4XCI5)
  1D-myo-inositol 3,4-bisphosphate + H2O = 1D-myo-inositol 3-phosphate + phosphate [RHEA:43388]
  1D-myo-inositol 1,3,4-trisphosphate + H2O = 1D-myo-inositol 1,3-bisphosphate + phosphate [RHEA:43392]
